L-lysine biosynthesis via DAP pathway in Wenjunlia vitaminophila

Class: Amino-acid biosynthesis. Proteins placed by automatic annotation (unreviewed entries).

Sub-pathway: (S)-tetrahydrodipicolinate from L-aspartate
Step 1 of 4: aspartate kinase (EC 2.7.2.4). Genes: AQ490_06345 (A0A0T6LN42)
  L-aspartate + ATP = 4-phospho-L-aspartate + ADP [RHEA:23776]
Step 2 of 4: aspartate-semialdehyde dehydrogenase (EC 1.2.1.11). Genes: asd (AQ490_06350, A0A0T6LNR8)
  L-aspartate 4-semialdehyde + phosphate + NADP(+) = 4-phospho-L-aspartate + NADPH + H(+) [RHEA:24284]
Step 3 of 4: 4-hydroxy-tetrahydrodipicolinate synthase (EC 4.3.3.7). Genes: dapA (AQ490_02330, A0A0T6LYF0)
  L-aspartate 4-semialdehyde + pyruvate = (2S,4S)-4-hydroxy-2,3,4,5-tetrahydrodipicolinate + H2O + H(+) [RHEA:34171]

Sub-pathway: LL-2,6-diaminopimelate from (S)-tetrahydrodipicolinate (succinylase route)
Step 1 of 3: 2,3,4,5-tetrahydropyridine-2,6-dicarboxylate N-succinyltransferase (EC 2.3.1.117). Genes: dapD (AQ490_01150, A0A0T6LYX3)
  (S)-2,3,4,5-tetrahydrodipicolinate + succinyl-CoA + H2O = (S)-2-succinylamino-6-oxoheptanedioate + CoA [RHEA:17325]

Sub-pathway: DL-2,6-diaminopimelate from LL-2,6-diaminopimelate
Step 1 of 1: diaminopimelate epimerase (EC 5.1.1.7). Genes: dapF (AQ490_01545, A0A0T6LZB5)
  (2S,6S)-2,6-diaminopimelate = meso-2,6-diaminopimelate [RHEA:15393]

Sub-pathway: L-lysine from DL-2,6-diaminopimelate
Step 1 of 1: diaminopimelate decarboxylase (EC 4.1.1.20). Genes: lysA (AQ490_21145, A0A0T6LTK4)
  meso-2,6-diaminopimelate + H(+) = L-lysine + CO2 [RHEA:15101]
